Organism: Izhakiella capsodis. Proteins placed by automatic annotation (unreviewed entries).

Sub-pathway: L-ornithine from N(2)-acetyl-L-ornithine (linear)
Step 1 of 1: acetylornithine deacetylase (EC 3.5.1.16). Genes: argE (SAMN05216516_111109, A0A1I5ADA2)
  N(2)-acetyl-L-ornithine + H2O = L-ornithine + acetate [RHEA:15941]

Sub-pathway: N(2)-acetyl-L-ornithine from L-glutamate
Step 1 of 4: amino-acid N-acetyltransferase (EC 2.3.1.1). Genes: argA (SAMN05216516_102334, A0A1I4W721)
  L-glutamate + acetyl-CoA = N-acetyl-L-glutamate + CoA + H(+) [RHEA:24292]
Step 2 of 4: acetylglutamate kinase (EC 2.7.2.8). Genes: argB (SAMN05216516_111111, A0A1I5ADD8)
  N-acetyl-L-glutamate + ATP = N-acetyl-L-glutamyl 5-phosphate + ADP [RHEA:14629]
Step 3 of 4: N-acetyl-gamma-glutamyl-phosphate reductase (EC 1.2.1.38). Genes: argC (SAMN05216516_111110, A0A1I5AD65)
  N-acetyl-L-glutamate 5-semialdehyde + phosphate + NADP(+) = N-acetyl-L-glutamyl 5-phosphate + NADPH + H(+) [RHEA:21588]
Step 4 of 4: acetylornithine transaminase (EC 2.6.1.11); succinyldiaminopimelate transaminase (EC 2.6.1.17). Genes: argD (SAMN05216516_107129, A0A1I4Z1F0)
  N(2)-acetyl-L-ornithine + 2-oxoglutarate = N-acetyl-L-glutamate 5-semialdehyde + L-glutamate [RHEA:18049]
  N-succinyl-(2S,6S)-2,6-diaminopimelate + 2-oxoglutarate = (S)-2-succinylamino-6-oxoheptanedioate + L-glutamate [RHEA:11960]

Sub-pathway: carbamoyl phosphate from bicarbonate
Step 1 of 1: carbamoyl-phosphate synthase (glutamine-hydrolyzing) (EC 6.3.5.5). Genes: carA (SAMN05216516_103152, A0A1I4WZV9)
  hydrogencarbonate + L-glutamine + 2 ATP + H2O = carbamoyl phosphate + L-glutamate + 2 ADP + phosphate + 2 H(+) [RHEA:18633]
  L-glutamine + H2O = L-glutamate + NH4(+) [RHEA:15889]
Step 1 of 1: carbamoyl-phosphate synthase (glutamine-hydrolyzing) (EC 6.3.5.5); carbamoyl-phosphate synthase (ammonia) (EC 6.3.4.16). Genes: carB (SAMN05216516_103151, A0A1I4WXN2)
  hydrogencarbonate + L-glutamine + 2 ATP + H2O = carbamoyl phosphate + L-glutamate + 2 ADP + phosphate + 2 H(+) [RHEA:18633]
  hydrogencarbonate + NH4(+) + 2 ATP = carbamoyl phosphate + 2 ADP + phosphate + 2 H(+) [RHEA:18029]

Sub-pathway: L-arginine from L-ornithine and carbamoyl phosphate
Step 2 of 3: argininosuccinate synthase (EC 6.3.4.5). Genes: argG (SAMN05216516_111112, A0A1I5AD86)
  L-citrulline + L-aspartate + ATP = 2-(N(omega)-L-arginino)succinate + AMP + diphosphate + H(+) [RHEA:10932]
Step 3 of 3: argininosuccinate lyase (EC 4.3.2.1). Genes: argH (SAMN05216516_111113, A0A1I5AD62)
  2-(N(omega)-L-arginino)succinate = fumarate + L-arginine [RHEA:24020]

Not placed at a step:
Other members. Genes: argR (SAMN05216516_104227, A0A1I4XM72)

Pathway: L-arginine biosynthesis (amino-acid biosynthesis) in Izhakiella capsodis.
